Organism: Beta vulgaris
Source: MapMan bin assignment (PLAZA 5.0)

Class XI (7):
EL10Ac2g03764 EL10Ac8g19151 EL10Ac8g19428 EL10Ac7g17739 EL10Ac7g16386 EL10Ac5g10429 EL10Ac4g09047

Class VIII (2):
EL10Ac4g08056, EL10Ac9g22980

Receptor (5):
EL10Ac2g03167, EL10Ac4g09075, EL10Ac5g10445, EL10Ac5g10559, EL10Ac5g10875

Adaptor (3):
EL10Ac2g04888, EL10Ac7g16113, EL10Ac7g17141

Adaptor (3):
EL10Ac2g04166, EL10Ac8g20143, EL10Ac8g18784

MapMan bin: Cytoskeleton organisation > microfilament network > myosin microfilament-based motor protein activities
Identifier: 20.2.4
Parent bin: Cytoskeleton organisation > microfilament network
Child terms with annotated genes: Cytoskeleton organisation > microfilament network > myosin microfilament-based motor protein activities > class XI myosin (7); Cytoskeleton organisation > microfilament network > myosin microfilament-based motor protein activities > class VIII myosin (2); Cytoskeleton organisation > microfilament network > myosin microfilament-based motor protein activities > myosin receptor (MyoB) (5); Cytoskeleton organisation > microfilament network > myosin microfilament-based motor protein activities > myosin adaptor protein (MadA) (3); Cytoskeleton organisation > microfilament network > myosin microfilament-based motor protein activities > myosin adaptor protein (MadB) (3)
